MapMan bin: Phytohormone action > abscisic acid > biosynthesis > zeaxanthin epoxidase (ABA1)
Species: Phyllostachys edulis
Database: MapMan bin assignment (PLAZA 5.0)
Identifier: 11.1.1.1
Parent bin: Phytohormone action > abscisic acid > biosynthesis

Genes assigned to this bin (2):
- PH02Gene02171
- PH02Gene42507
